MPZL2: predicted functional interactions
Reactome functional interaction network. Organism: Homo sapiens.

MPZL2 has a predicted functional interaction (classifier score) with MPZL3 (0.93).